Lipoate biosynthesis in Lachnoclostridium phytofermentans ISDg

Genome GCF_000018685.1 (Clostridia); 1 of 3 orthologous groups present.

- LplA, Lipoate-protein ligase A (COG0095; EC 6.3.1.20): CPHY_RS08025 (WP_012199570.1, 332 aa)
Not found in this genome: LipA (COG0320), LipB (COG0321)
